Nucleotide salvage pathway in Coprococcus comes ATCC 27758
Subsystem of AGORA2 Coprococcus comes ATCC 27758, a genome-scale metabolic model of Coprococcus comes ATCC 27758, version 2.01. It holds 3 reactions and 2 genes.

reaction | equation | compartment | EC | gene rule | PMID
Adenine Phosphoribosyltransferase | Adenine + 5-Phospho-alpha-D-ribose 1-diphosphate → AMP + Diphosphate | cytosol | 2.4.2.7, 2.4.2.8 | 470146.3.peg.548 | -
Guanine Phosphoribosyltransferase | Guanine + 5-Phospho-alpha-D-ribose 1-diphosphate → GMP + Diphosphate | cytosol | 2.4.2.22, 2.4.2.7, 2.4.2.8 | 470146.3.peg.745 | -
Hypoxanthine Phosphoribosyltransferase (Hypoxanthine) | Hypoxanthine + 5-Phospho-alpha-D-ribose 1-diphosphate → IMP + Diphosphate | cytosol | 2.4.2.8 | 470146.3.peg.745 | -

Genes: 470146.3.peg.548, 470146.3.peg.745